Target: A0A8I6G270
Organism: Rattus norvegicus (translated from human by orthology)
Evidence: text mining, prediction, high-throughput screens or automatic expansion of pathway diagrams; not curated as such by hand
Identifier: A0A8I6G270

Text-mined or predicted regulation:
1. Ppara (Peroxisome proliferator-activated receptor alpha) induces transcription of A0A8I6G270 [GEREDB; PMID 10343282]
2. Sp1 (Transcription factor Sp1) induces transcription of A0A8I6G270 [ExTRI, RegNetwork, TRED, DoRothEA confidence D; PMID 11374894]
3. Transcription factors without a cited paper, each regulates transcription of A0A8I6G270: A0A8I5ZMQ8, Egr1, Ets1, Foxa1, Gata2, Gata3, Hnf4a, Prdm14, Tfap2c [PAZAR, DoRothEA confidence D]; Tfap2a [RegNetwork, TRED, DoRothEA confidence D]